One subsystem of EMBL GEMs Clostridium hydrogeniformans DSM 21757, a genome-scale metabolic model of Clostridium hydrogeniformans DSM 21757: 3 reactions and 3 genes.
The model file names no subsystems; reactions are grouped by the subsystem or pathway that their identifiers have in BiGG, VMH, KEGG or MetaCyc, so a group may be only a fragment of its pathway.

1. Adenylate kinase (Inorganic triphosphate), EC 2.7.4.3
   AMP + Inorganic triphosphate ⇌ ADP + Diphosphate  (cytosol)
   Genes: WP_027633250.1

2. CTP synthase  NH3, EC 6.3.4.2
   ATP + Ammonium + UTP → ADP + CTP + 2 H+ + Phosphate  (cytosol)
   Genes: WP_027632627.1

3. 5-Methylcytosine aminohydrolase, EC 3.5.4.1
   H+ + H2O + 5-Methylcytosine ⇌ Ammonium + Thymine  (cytosol)
   Genes: WP_027633024.1

Genes: WP_027633250.1, WP_027632627.1, WP_027633024.1

Subsystem: Nucleotide Metabolism